Protein neddylation in Drosophila ananassae

Class: Protein modification. Proteins placed by automatic annotation (unreviewed entries).

Other members. Genes: Dana\GF23890 (GF23890, B3M4U4), Dana\GF13717 (GF13717, B3MHF3)
